EMBL GEMs Marmoricola aequoreus NRRL B 24464: Propanoate metabolism
Organism: Marmoricola aequoreus NRRL B 24464
3 reactions and 6 genes.
The model file names no subsystems; reactions are grouped by the subsystem or pathway that their identifiers have in BiGG, VMH, KEGG or MetaCyc, so a group may be only a fragment of its pathway.

- ATP + CoA + Propionate (n-C3:0) => AMP + Propanoyl-CoA + Diphosphate in the cytosol. Acetyl-CoA synthase (propionate) (EC 6.2.1.17), encoded by WP_030483315.1.
- ATP + Bicarbonate + Propanoyl-CoA => ADP + H+ + (S)-Methylmalonyl-CoA + Phosphate in the cytosol. Propionyl-CoA carboxylase (EC 6.4.1.3), encoded by (WP_030482575.1 and WP_051706283.1) or (WP_030483415.1 and WP_030483458.1) or (WP_030483415.1 and WP_051706283.1).
- CoA + NAD+ + (S)-Methylmalonate semialdehyde => CO2 + NADH + Propanoyl-CoA in the cytosol. (S)-Methylmalonate semialdehyde:NAD+ oxidoreductase (CoA-propanoylating) (EC 1.2.1.27), encoded by WP_030483363.1.